A KEGG organism pathway
Organism: Rhodomicrobium vannielii (Prokaryotes > Bacteria > Alphaproteobacteria > Rhodomicrobium)
Derived from the reference map by orthology, which does not show that the pathway is active here.

Reaction sequence 1 (genes listed for only part of it)
1. L-Glutamate => 4-Aminobutanoate. L-Glutamate <=> 4-Aminobutanoate + CO2 (R00261, EC 4.1.1.15). Catalysed by glutamate decarboxylase: Rvan_3416.
2. 4-Aminobutanoate <=> Succinate semialdehyde. Reaction R01648 or R10178. No gene is listed for this step.
3. Succinate semialdehyde => Succinate. Succinate semialdehyde + NAD+ + H2O <=> Succinate + NADH + H+ (R00713, EC 1.2.1.16). Catalysed by succinate-semialdehyde dehydrogenase / glutarate-semialdehyde dehydrogenase: Rvan_2331, Rvan_2423. Alternatively: Succinate semialdehyde + NADP+ + H2O <=> Succinate + NADPH + H+ (R00714, EC 1.2.1.16, 1.2.1.79). Catalysed by succinate-semialdehyde dehydrogenase / glutarate-semialdehyde dehydrogenase: Rvan_2331, Rvan_2423.

Further reactions
L-Glutamate <=> Ammonia + 2-Oxoglutarate. L-Glutamate + NAD+ + H2O <=> 2-Oxoglutarate + Ammonia + NADH + H+ (R00243, EC 1.4.1.2). Catalysed by glutamate dehydrogenase: Rvan_0350.
L-Glutamate <=> Ammonia + 2-Oxoglutarate. L-Glutamate + NADP+ + H2O <=> 2-Oxoglutarate + Ammonia + NADPH + H+ (R00248, EC 1.4.1.13). Catalysed by glutamate synthase (NADPH) large chain: Rvan_1644; glutamate synthase (NADPH) small chain: Rvan_1643.
L-Glutamine + 2-Oxoglutarate => L-Glutamate. 2 L-Glutamate + NADP+ <=> L-Glutamine + 2-Oxoglutarate + NADPH + H+ (R00114, EC 1.4.1.13). Catalysed by glutamate synthase (NADPH) large chain: Rvan_1644; glutamate synthase (NADPH) small chain: Rvan_1643.
L-Glutamate => L-Glutamine. ATP + L-Glutamate + Ammonia <=> ADP + Orthophosphate + L-Glutamine (R00253, EC 6.3.1.2). Catalysed by glutamine synthetase: Rvan_0546, Rvan_2157.
L-Glutamine => Ammonia + L-Glutamate. L-Glutamine + H2O <=> L-Glutamate + Ammonia (R00256, EC 3.5.1.2, 6.3.5.5). Catalysed by carbamoyl-phosphate synthase large subunit: Rvan_2163; carbamoyl-phosphate synthase small subunit: Rvan_3501; phosphoribosylformylglycinamidine synthase subunit PurQ / glutaminase: Rvan_0441.
L-Glutamine => Carbamoyl phosphate. 2 ATP + L-Glutamine + HCO3- + H2O <=> 2 ADP + Orthophosphate + L-Glutamate + Carbamoyl phosphate (R00575, EC 6.3.5.5). Catalysed by carbamoyl-phosphate synthase large subunit: Rvan_2163; carbamoyl-phosphate synthase small subunit: Rvan_3501.
L-Glutamine => D-Glucosamine 6-phosphate. L-Glutamine + D-Fructose 6-phosphate <=> L-Glutamate + D-Glucosamine 6-phosphate (R00768, EC 2.6.1.16). Catalysed by glutamine---fructose-6-phosphate transaminase (isomerizing): Rvan_0792, Rvan_3459.
L-Glutamine => 5-Phosphoribosylamine. 5-Phosphoribosylamine + Diphosphate + L-Glutamate <=> L-Glutamine + 5-Phospho-alpha-D-ribose 1-diphosphate + H2O (R01072, EC 2.4.2.14). Catalysed by amidophosphoribosyltransferase: Rvan_0948.
(S)-1-Pyrroline-5-carboxylate <=> L-Glutamate. (S)-1-Pyrroline-5-carboxylate + NAD+ + 2 H2O <=> L-Glutamate + NADH + H+ (R00707, EC 1.2.1.88). Catalysed by RHH-type transcriptional regulator, proline utilization regulon repressor / proline dehydrogenase / delta 1-pyrroline-5-carboxylate dehydrogenase: Rvan_1188.
(S)-1-Pyrroline-5-carboxylate <=> L-Glutamate. (S)-1-Pyrroline-5-carboxylate + NADP+ + 2 H2O <=> L-Glutamate + NADPH + H+ (R00708, EC 1.2.1.88). Catalysed by RHH-type transcriptional regulator, proline utilization regulon repressor / proline dehydrogenase / delta 1-pyrroline-5-carboxylate dehydrogenase: Rvan_1188.
L-Aspartate <=> Oxaloacetate. L-Aspartate + 2-Oxoglutarate <=> Oxaloacetate + L-Glutamate (R00355, EC 2.6.1.1). Catalysed by aspartate aminotransferase: Rvan_1278.
L-Aspartate => Oxaloacetate. L-Aspartate + H2O + Oxygen <=> Oxaloacetate + Ammonia + Hydrogen peroxide (R00357, EC 1.4.3.16). Catalysed by L-aspartate oxidase: Rvan_0262.
L-Aspartate <=> L-Asparagine. ATP + L-Aspartate + L-Glutamine + H2O <=> AMP + Diphosphate + L-Asparagine + L-Glutamate (R00578, EC 6.3.5.4). Catalysed by asparagine synthase (glutamine-hydrolysing): Rvan_0403, Rvan_0413, Rvan_3109.
L-Aspartate => N6-(1,2-Dicarboxyethyl)-AMP. GTP + IMP + L-Aspartate <=> GDP + Orthophosphate + N6-(1,2-Dicarboxyethyl)-AMP (R01135, EC 6.3.4.4). Catalysed by adenylosuccinate synthase: Rvan_0101.
N6-(1,2-Dicarboxyethyl)-AMP => Fumarate. N6-(1,2-Dicarboxyethyl)-AMP <=> Fumarate + AMP (R01083, EC 4.3.2.2). Catalysed by adenylosuccinate lyase: Rvan_0809.
L-Aspartate => N-(L-Arginino)succinate. ATP + L-Citrulline + L-Aspartate <=> AMP + Diphosphate + N-(L-Arginino)succinate (R01954, EC 6.3.4.5). Catalysed by argininosuccinate synthase: Rvan_3205.
N-(L-Arginino)succinate => Fumarate. N-(L-Arginino)succinate <=> Fumarate + L-Arginine (R01086, EC 4.3.2.1). Catalysed by argininosuccinate lyase: Rvan_2409.

This pathway is Alanine, aspartate and glutamate metabolism - Rhodomicrobium vannielii.
KEGG pathway rva00250
Class: Metabolism > Amino acid metabolism
